Pyrimidine degradation in Thioalkalivibrio nitratireducens DSM 14787

Genome GCF_000321415.2 (Gammaproteobacteria); 3 of 7 orthologous groups present.

- PncA, Ureidoacrylate amidohydrolase (COG1335; EC 3.5.1.110): TVNIR_RS06525 (WP_015258198.1, 225 aa), TVNIR_RS07585 (WP_006747537.1, 208 aa), TVNIR_RS17795 (WP_015260472.1, 245 aa)
  (1) (Z)-3-ureidoacrylate + H2O + H(+) = (Z)-3-aminoacrylate + NH4(+) + CO2. (2) (Z)-2-methylureidoacrylate + H2O + H(+) = (Z)-2-methylaminoacrylate + NH4(+) + CO2
- RidA, Enamine deaminase RidA (COG0251; EC 3.5.99.10): TVNIR_RS00480 (WP_043738959.1, 320 aa), TVNIR_RS17550 (WP_015260422.1, 129 aa)
  (1) 2-iminobutanoate + H2O = 2-oxobutanoate + NH4(+). (2) 2-iminopropanoate + H2O = pyruvate + NH4(+)
- NfnB, Malonic semialdehyde reductase (COG0778; EC 1.1.1.298): TVNIR_RS06035 (WP_015258106.1, 196 aa), TVNIR_RS14180 (WP_083499473.1, 227 aa)
  3-hydroxypropanoate + NADP(+) = 3-oxopropanoate + NADPH + H(+)
Not found in this genome: SsuD (COG2141), YdfG (COG4221), RutF (COG1853), UraA (COG2233)
